Coenzyme A biosynthesis in Vibrio inusitatus NBRC 102082

Class: Cofactor biosynthesis. Proteins placed by automatic annotation (unreviewed entries).

Sub-pathway: CoA from (R)-pantothenate
Step 1 of 5: pantothenate kinase (EC 2.7.1.33). Genes: coaA (VIN01S_38260, A0A4Y3I2D9)
  (R)-pantothenate + ATP = (R)-4'-phosphopantothenate + ADP + H(+) [RHEA:16373]
Step 3 of 5: phosphopantothenoylcysteine decarboxylase (EC 4.1.1.36); phosphopantothenate--cysteine ligase (CTP) (EC 6.3.2.5). Genes: coaBC (VIN01S_28970, A0A4Y3HY36)
  N-[(R)-4-phosphopantothenoyl]-L-cysteine + H(+) = (R)-4'-phosphopantetheine + CO2 [RHEA:16793]
  (R)-4'-phosphopantothenate + L-cysteine + CTP = N-[(R)-4-phosphopantothenoyl]-L-cysteine + CMP + diphosphate + H(+) [RHEA:19397]
Step 4 of 5: pantetheine-phosphate adenylyltransferase (EC 2.7.7.3). Genes: coaD (VIN01S_21100, A0A4Y3HW18)
  (R)-4'-phosphopantetheine + ATP + H(+) = 3'-dephospho-CoA + diphosphate [RHEA:19801]
Step 5 of 5: dephospho-CoA kinase (EC 2.7.1.24). Genes: coaE (VIN01S_36090, A0A4Y3I0N6)
  3'-dephospho-CoA + ATP = ADP + CoA + H(+) [RHEA:18245]
